Organism: Piscibacillus halophilus. Proteins placed by automatic annotation (unreviewed entries).

Sub-pathway: menaquinol from 1,4-dihydroxy-2-naphthoate
Step 1 of 2: 1,4-dihydroxy-2-naphthoate polyprenyltransferase (EC 2.5.1.74). Genes: menA (SAMN05216362_13113, A0A1H9JIS9)
  an all-trans-polyprenyl diphosphate + 1,4-dihydroxy-2-naphthoate + H(+) = a 2-demethylmenaquinol + CO2 + diphosphate [RHEA:26478]
Step 2 of 2: demethylmenaquinone methyltransferase (EC 2.1.1.163). Genes: menG (SAMN05216362_10279, A0A1H8ZUP7)
  a 2-demethylmenaquinol + S-adenosyl-L-methionine = a menaquinol + S-adenosyl-L-homocysteine + H(+) [RHEA:42640]

Not placed at a step:
Member: o-succinylbenzoate--CoA ligase (EC 6.2.1.26). Genes: menE (SAMN05216362_1318, A0A1H9JJ06)
  2-succinylbenzoate + ATP + CoA = 2-succinylbenzoyl-CoA + AMP + diphosphate [RHEA:17009]
Member: isochorismate synthase (EC 5.4.4.2). Genes: menF (SAMN05216362_13112, A0A1H9JIG4)
  chorismate = isochorismate [RHEA:18985]
Member: 2-succinyl-5-enolpyruvyl-6-hydroxy-3-cyclohexene-1-carboxylic-acid synthase (EC 2.2.1.9). Genes: menD (SAMN05216362_13111, A0A1H9JI22)
  isochorismate + 2-oxoglutarate + H(+) = 5-enolpyruvoyl-6-hydroxy-2-succinyl-cyclohex-3-ene-1-carboxylate + CO2 [RHEA:25593]
Member: 2-succinyl-6-hydroxy-2,4-cyclohexadiene-1-carboxylate synthase (EC 4.2.99.20). Genes: menH (SAMN05216362_13110, A0A1H9JID4)
  5-enolpyruvoyl-6-hydroxy-2-succinyl-cyclohex-3-ene-1-carboxylate = (1R,6R)-6-hydroxy-2-succinyl-cyclohexa-2,4-diene-1-carboxylate + pyruvate [RHEA:25597]
Member: 1,4-dihydroxy-2-naphthoyl-CoA synthase (EC 4.1.3.36). Genes: menB (SAMN05216362_1319, A0A1H9JHV6)
  2-succinylbenzoyl-CoA + H(+) = 1,4-dihydroxy-2-naphthoyl-CoA + H2O [RHEA:26562]
Other members. Genes: SAMN05216362_1317 (A0A1H9JI98)

Pathway: menaquinone biosynthesis (quinol/quinone metabolism) in Piscibacillus halophilus.
